Purine synthesis in Pyramidobacter piscolens W5455
Subsystem of AGORA2 Pyramidobacter piscolens W5455, a genome-scale metabolic model of Pyramidobacter piscolens W5455, version 2.01. It holds 11 reactions and 13 genes.
Reactions are grouped by the subsystem they have in other AGORA2 strains.

1. adenylsuccinate lyase, EC 4.3.2.2
   N6-(1,2-Dicarboxyethyl)-AMP ⇌ AMP + Fumarate  (cytoplasm)
   Genes: 352165.3.peg.95

2. adenylosuccinate lyase, EC 4.3.2.2
   (S)-2-[5-Amino-1-(5-phospho-D-ribosyl)imidazole-4-carboxamido]succinate ⇌ 5-Amino-1-(5-Phospho-D-ribosyl)imidazole-4-carboxamide + Fumarate  (cytoplasm)
   Genes: 352165.3.peg.95

3. Phosphoribosylaminoimidazolecarboxamide Formyltransferase, EC 2.1.2.3
   10-Formyltetrahydrofolate + 5-Amino-1-(5-Phospho-D-ribosyl)imidazole-4-carboxamide ⇌ 5-Formamido-1-(5-phospho-D-ribosyl)imidazole-4-carboxamide + 5,6,7,8-Tetrahydrofolate  (cytoplasm)
   Genes: 352165.3.1278_12.peg

4. IMP Cyclohydrolase, EC 2.1.2.3, 3.5.4.10
   H2O + IMP ⇌ 5-Formamido-1-(5-phospho-D-ribosyl)imidazole-4-carboxamide  (cytoplasm)
   Genes: 352165.3.1278_12.peg

5. Glutamine Phosphoribosyldiphosphate Amidotransferase, EC 2.4.2.14
   L-glutamine + H2O + 5-Phospho-alpha-D-ribose 1-diphosphate → L-glutamate + Diphosphate + 5-Phospho-beta-D-ribosylamine  (cytoplasm)
   Genes: 352165.3.558.peg or 352165.3.560.peg

6. phosphoribosylglycinamide synthetase, EC 6.3.4.13
   ATP + Glycine + 5-Phospho-beta-D-ribosylamine → ADP + N1-(5-Phospho-D-ribosyl)glycinamide + H+ + phosphate  (cytoplasm)
   Genes: 352165.3.1277.peg or 352165.3.2335.peg

7. phosphoribosylglycinamide formyltransferase, irreversible, EC 2.1.2.2
   10-Formyltetrahydrofolate + N1-(5-Phospho-D-ribosyl)glycinamide → N2-Formyl-N1-(5-phospho-D-ribosyl)glycinamide + H+ + 5,6,7,8-Tetrahydrofolate  (cytoplasm)
   Genes: 352165.3.1279_3.peg

8. Phosphoribosylformylglycinamidine Synthase, EC 6.3.5.3
   ATP + N2-Formyl-N1-(5-phospho-D-ribosyl)glycinamide + L-glutamine + H2O → ADP + 2-(Formamido)-N1-(5-phospho-D-ribosyl)acetamidine + L-glutamate + H+ + phosphate  (cytoplasm)
   Genes: 352165.3.1281_5.peg or 352165.3.1282_6.peg or 352165.3.1283_7.peg

9. phosphoribosylaminoimidazole synthase, EC 6.3.3.1
   ATP + 2-(Formamido)-N1-(5-phospho-D-ribosyl)acetamidine → ADP + 5-amino-1-(5-phospho-D-ribosyl)imidazole + 2 H+ + phosphate  (cytoplasm)
   Genes: 352165.3.1280_8.peg

10. Phosphoribosylaminoimidazole carboxylase, EC 4.1.1.21
   5-amino-1-(5-phospho-D-ribosyl)imidazole + ATP + Bicarbonate → 5-amino-1-(5-phospho-D-ribosyl)imidazole-4-carboxylate + ADP + H+ + phosphate  (cytoplasm)
   Genes: 352165.3.2334_22.peg

11. phosphoribosylaminoimidazolesuccinocarboxamide synthase, EC 6.3.2.6
   5-amino-1-(5-phospho-D-ribosyl)imidazole-4-carboxylate + L-aspartate + ATP → (S)-2-[5-Amino-1-(5-phospho-D-ribosyl)imidazole-4-carboxamido]succinate + ADP + H+ + phosphate  (cytoplasm)
   Genes: 352165.3.2040_10.peg

Genes: 352165.3.peg.95, 352165.3.1278_12.peg, 352165.3.2334_22.peg, 352165.3.1279_3.peg, 352165.3.558.peg, 352165.3.560.peg, 352165.3.1277.peg, 352165.3.2335.peg, 352165.3.1280_8.peg, 352165.3.2040_10.peg, 352165.3.1281_5.peg, 352165.3.1282_6.peg, 352165.3.1283_7.peg